One subsystem of Chlorella Ohadii GEM (fayazsoleymani/c_ohadii_GEM), a genome-scale metabolic model of Chlorella ohadii: 3 reactions and 8 genes.
The model file names no subsystems; reactions are grouped by the subsystem or pathway that their identifiers have in BiGG, VMH, KEGG or MetaCyc, so a group may be only a fragment of its pathway.

- Saturated-Fatty-Acyl-CoA + oxygen -> TRANS-D2-ENOYL-COA + hydrogen peroxide in the peroxisome. fatty-acyl coenzyme A oxidase;acyl-CoA oxidase;acyl coA oxidase;branched chain fatty acyl-CoA oxidase;acyl-coenzyme A oxidase (EC 1.3.3.6), encoded by KAI7838260.1 and KAI7838456.1 and KAI7839891.1 and KAI7841362.1 and KAI7841971.1.
- L-3-HYDROXYACYL-COA [cytoplasm] + NAD+ [cytoplasm] -> pmet_OHACYL-COA-DEHYDROG-RXN [0]. (S)-3-hydroxyacyl-CoA:NAD+ oxidoreductase;3S-hydroxyacyl-CoA dehydrogenase;Hydroxyacyl-coenzyme A dehydrogenase, mitochondrial;3-hydroxyacyl-CoA dehydrogenase;3-hydroxyacyl-CoA dehydrogenase type-2 (EC 1.1.1.35), encoded by KAI7838795.1 or KAI7835999.1.
- H2O [mitochondrion] + TRANS-D2-ENOYL-COA [mitochondrion] + 2.86194e-05 prot_KAI7838688.1 [0] -> L-3-HYDROXYACYL-COA [mitochondrion]. enoyl-CoA hydratase;Enoyl-CoA hydratase, mitochondrial;(3S)-3-hydroxyacyl-CoA hydro-lyase;2-enoyl-CoA hydratase (EC 4.2.1.17), encoded by KAI7838571.1.

Subsystem: methyl ketone biosynthesis (engineered)